A KEGG organism pathway
Organism: Pseudomonas siliginis (Prokaryotes > Bacteria > other Gammaproteobacteria > Pseudomonas)
Projected from a reference pathway through KEGG orthologs, so not all of it need apply to this organism.
Only part of this genome's gene assignments is listed here.

[Reactions]
- Homogentisate => 4-Maleylacetoacetate. Homogentisate + Oxygen <=> 4-Maleylacetoacetate (R02519, EC 1.13.11.5). Catalysed by homogentisate 1,2-dioxygenase: hmgA (NF676_05115).
- 4-Maleylacetoacetate <=> 4-Fumarylacetoacetate (R03181, EC 5.2.1.2). Catalysed by maleylacetoacetate isomerase: maiA (NF676_05125).
- 4-Fumarylacetoacetate => Fumarate + Acetoacetate. Acetoacetate + Fumarate <=> 4-Fumarylacetoacetate + H2O (R01364, EC 3.7.1.2). Catalysed by fumarylacetoacetase: fahA (NF676_05120).
- Acrylic acid => Propenoyl-CoA. Acetyl-CoA + Acrylic acid <=> Acetate + Propenoyl-CoA (R05509, EC 2.8.3.12). Catalysed by glutaconate CoA-transferase, subunit B: NF676_06815.
- Acrylamide => Acrylic acid. Acrylic acid + Ammonia <=> Acrylamide + H2O (R05551, EC 3.5.1.4). Catalysed by amidase: NF676_14350.
- 2-Phenylacetamide => Phenylacetic acid. 2-Phenylacetamide + H2O <=> Phenylacetic acid + Ammonia (R02540, EC 3.5.1.4). Catalysed by amidase: NF676_14350.

This pathway is Styrene degradation - Pseudomonas siliginis.
KEGG pathway psii00643
Class: Metabolism > Xenobiotics biodegradation and metabolism
